Heme O biosynthesis in Planococcus versutus

Class: Porphyrin-containing compound metabolism. Proteins placed by automatic annotation (unreviewed entries).

Sub-pathway: heme O from protoheme
Step 1 of 1: heme o synthase (EC 2.5.1.141). Genes: ctaB (I858_012795, A0A1B1S3V1)
  heme b + (2E,6E)-farnesyl diphosphate + H2O = Fe(II)-heme o + diphosphate [RHEA:28070]
